A KEGG organism pathway
Organism: Thalassospira xiamenensis (Prokaryotes > Bacteria > Alphaproteobacteria > Thalassospira)
Projected from a reference pathway through KEGG orthologs, so not all of it need apply to this organism.

## Reactions
* L-Glutamate => L-Glutamyl 5-phosphate. ATP + L-Glutamate <=> ADP + L-Glutamyl 5-phosphate (R00239, EC 2.7.2.11). Catalysed by glutamate 5-kinase: TH3_16800.
* L-Glutamyl 5-phosphate => L-Glutamate 5-semialdehyde. L-Glutamate 5-semialdehyde + Orthophosphate + NADP+ <=> L-Glutamyl 5-phosphate + NADPH + H+ (R03313, EC 1.2.1.41). Catalysed by glutamate-5-semialdehyde dehydrogenase: TH3_01870.

Name of this pathway: Carbapenem biosynthesis - Thalassospira xiamenensis
KEGG pathway txi00332
Class: Metabolism > Biosynthesis of other secondary metabolites
